Isopentenyl diphosphate biosynthesis via DXP pathway in Hydrogeniiclostridium mannosilyticum

Class: Isoprenoid biosynthesis. Proteins placed by automatic annotation (unreviewed entries).

Sub-pathway: isopentenyl diphosphate from 1-deoxy-D-xylulose 5-phosphate
Step 1 of 6: 1-deoxy-D-xylulose-5-phosphate reductoisomerase (EC 1.1.1.267). Genes: dxr (DPQ25_08690, A0A328UA61)
  2-C-methyl-D-erythritol 4-phosphate + NADP(+) = 1-deoxy-D-xylulose 5-phosphate + NADPH + H(+) [RHEA:13717]
Step 3 of 6: 4-(cytidine 5'-diphospho)-2-C-methyl-D-erythritol kinase (EC 2.7.1.148). Genes: ispE (DPQ25_02635, A0A328UF37)
  4-CDP-2-C-methyl-D-erythritol + ATP = 4-CDP-2-C-methyl-D-erythritol 2-phosphate + ADP + H(+) [RHEA:18437]
Step 4 of 6: 2-C-methyl-D-erythritol 2,4-cyclodiphosphate synthase (EC 4.6.1.12); 2-C-methyl-D-erythritol 4-phosphate cytidylyltransferase (EC 2.7.7.60). Genes: ispDF (DPQ25_07225, A0A328UCH5)
  4-CDP-2-C-methyl-D-erythritol 2-phosphate = 2-C-methyl-D-erythritol 2,4-cyclic diphosphate + CMP [RHEA:23864]
  2-C-methyl-D-erythritol 4-phosphate + CTP + H(+) = 4-CDP-2-C-methyl-D-erythritol + diphosphate [RHEA:13429]
Step 5 of 6: (E)-4-hydroxy-3-methylbut-2-enyl-diphosphate synthase (flavodoxin) (EC 1.17.7.3). Genes: ispG (DPQ25_08700, A0A328UBA9)
  (2E)-4-hydroxy-3-methylbut-2-enyl diphosphate + oxidized [flavodoxin] + H2O + 2 H(+) = 2-C-methyl-D-erythritol 2,4-cyclic diphosphate + reduced [flavodoxin] [RHEA:43604]
Step 6 of 6: 4-hydroxy-3-methylbut-2-enyl diphosphate reductase (EC 1.17.7.4). Genes: ispH (DPQ25_08860, A0A328UIA3)
  isopentenyl diphosphate + 2 oxidized [2Fe-2S]-[ferredoxin] + H2O = (2E)-4-hydroxy-3-methylbut-2-enyl diphosphate + 2 reduced [2Fe-2S]-[ferredoxin] + 2 H(+) [RHEA:24488]
  dimethylallyl diphosphate + 2 oxidized [2Fe-2S]-[ferredoxin] + H2O = (2E)-4-hydroxy-3-methylbut-2-enyl diphosphate + 2 reduced [2Fe-2S]-[ferredoxin] + 2 H(+) [RHEA:24825]
